Clusters of the STRING functional association network
Organism: Streptomyces olivochromogenes
Each line gives the genes, then the name.

KUN35222.1 (Gas vesicle protein); KUN35245.1 (Gas vesicle protein); KUN35246.1 (Gas vesicle protein); gvpJ1 (Gas vesicle protein); KUN35224.1 (Gas vesicle protein); KUN35225.1 (Gas vesicle protein) -> Gas vesicle protein GvpL/GvpF, and Gas vesicle protein
dltC (D-alanine--poly(Phosphoribitol) ligase subunit 2); KUN43587.1 (Hypothetical protein); KUN43589.1 (Hypothetical protein); KUN43590.1 (Hypothetical protein); KUN43591.1 (Hypothetical protein); rifF (Hypothetical protein) -> Mixed, incl. N-acetyltransferase, and 1,4-dihydroxy-2-naphthoyl-CoA thioesterase activity
KUN48875.1 (Glyoxalase); KUN40594.1 (GCN5 family acetyltransferase); KUN35209.1 (Hypothetical protein); KUN35210.1 (Hypothetical protein); KUN32088.1 (Hypothetical protein); KUN32089.1 (MarR family transcriptional regulator) -> Mixed, incl. MarR family, and Putative adhesin
KUN46622.1 (Hypothetical protein); KUN46123.1 (Hypothetical protein); KUN45453.1 (Hypothetical protein); KUN45089.1 (Hypothetical protein); KUN44680.1 (Chloride channel core); KUN44858.1 (Hypothetical protein); KUN44685.1 (Hypothetical protein); KUN44690.1 (Hypothetical protein); KUN44691.1 (Hypothetical protein); KUN39715.1 (Hypothetical protein); KUN39735.1 (LuxR family transcriptional regulator); KUN39478.1 (Hypothetical protein); KUN39487.1 (Alkyl sulfatase); KUN39012.1 (Hypothetical protein); KUN39013.1 (Hypothetical protein); KUN39014.1 (Hypothetical protein); KUN34578.1 (Hypothetical protein) -> Mixed, incl. SHOCT domain, and Glycolipid exporter Gap/Sap
KUN46622.1 (Hypothetical protein); KUN46123.1 (Hypothetical protein); KUN45089.1 (Hypothetical protein); KUN44680.1 (Chloride channel core); KUN44858.1 (Hypothetical protein); KUN44685.1 (Hypothetical protein); KUN44690.1 (Hypothetical protein); KUN44691.1 (Hypothetical protein); KUN39478.1 (Hypothetical protein); KUN39012.1 (Hypothetical protein) -> Mixed, incl. Glycolipid exporter Gap/Sap, and SHOCT domain
KUN44858.1 (Hypothetical protein); KUN44685.1 (Hypothetical protein); KUN44690.1 (Hypothetical protein); KUN44691.1 (Hypothetical protein); KUN39012.1 (Hypothetical protein) -> Mixed, incl. SHOCT domain
KUN47506.1 (Hypothetical protein); KUN47507.1 (Pyridoxamine 5'-phosphate oxidase); KUN47508.1 (Hypothetical protein); KUN47511.1 (Aldo/keto reductase); KUN47512.1 (TetR family transcriptional regulator); KUN47513.1 (MFS transporter) -> Mixed, incl. Pyridoxamine 5-phosphate oxidase, and Aldo/keto reductase family
KUN49969.1 (PucR family transcriptional regulator); KUN49577.1 (Hydroxylase); KUN45082.1 (Hypothetical protein); KUN43835.1 (Bleomycin resistance protein); KUN42266.1 (Glycoside hydrolase); KUN42267.1 (Hypothetical protein); KUN42414.1 (Transcriptional regulator); KUN41743.1 (Hypothetical protein); AQJ27_38480 (LuxR family transcriptional regulator); KUN41754.1 (Hypothetical protein); KUN39710.1 (Hypothetical protein); KUN37581.1 (Hypothetical protein) -> Mixed, incl. PucR C-terminal helix-turn-helix domain, and Lysylphosphatidylglycerol synthase TM region
KUN49969.1 (PucR family transcriptional regulator); KUN42414.1 (Transcriptional regulator); KUN41743.1 (Hypothetical protein); KUN39710.1 (Hypothetical protein); KUN37581.1 (Hypothetical protein) -> PucR C-terminal helix-turn-helix domain, and Bacterial transcriptional activator domain
KUN49216.1 (Hypothetical protein); KUN43040.1 (Hypothetical protein); KUN42895.1 (Hypothetical protein); KUN42981.1 (Hypothetical protein); KUN42982.1 (Hypothetical protein); KUN42720.1 (Hypothetical protein) -> Mixed, incl. Protein of unknown function DUF5133, and Short repeat of unknown function (DUF308)
KUN49893.1 (Toxin); KUN49894.1 (ArsR family transcriptional regulator); KUN49895.1 (Puromycin resistance protein pur8); KUN49289.1 (Hypothetical protein); KUN49500.1 (Hypothetical protein); KUN49501.1 (Hypothetical protein); csfT (RNA polymerase subunit sigma-24); KUN49503.1 (Hypothetical protein); KUN48878.1 (Hypothetical protein); KUN48879.1 (Hypothetical protein); KUN48951.1 (AraC family transcriptional regulator); KUN49021.1 (SAM-dependent methyltransferase); KUN49091.1 (phytanoyl-CoA dioxygenase); KUN49028.1 (Methyltransferase); KUN49029.1 (Pterin-4-alpha-carbinolamine dehydratase); KUN49030.1 (XRE family transcriptional regulator); KUN48414.1 (XRE family transcriptional regulator); KUN48051.1 (Hypothetical protein); KUN47183.1 (RNA polymerase subunit sigma-24); KUN47184.1 (Transcriptional regulator); KUN46367.1 (Hypothetical protein); KUN45901.1 (Glyoxalase); KUN44778.1 (Hypothetical protein); KUN44779.1 (Transcription initiation protein); rpoE_7 (RNA polymerase subunit sigma-24); KUN43505.1 (Hypothetical protein); KUN43506.1 (Glyoxalase); KUN43507.1 (AraC family transcriptional regulator); KUN43508.1 (AraC family transcriptional regulator); KUN43510.1 (Hypothetical protein); KUN43511.1 (DNA alkylation response protein); KUN42990.1 (Glyoxalase); KUN42715.1 (Hypothetical protein); rpoE_1-2 (RNA polymerase subunit sigma-24); KUN42758.1 (Hypothetical protein); AQJ27_39980 (Transposase); KUN40917.1 (Transcriptional regulator); KUN40850.1 (ATPase); KUN40851.1 (Deaminase); KUN40852.1 (Hypothetical protein); KUN40913.1 (Deaminase); KUN40766.1 (Transporter); KUN40826.1 (Hypothetical protein); KUN35994.1 (RNA polymerase subunit sigma-24); KUN35995.1 (Hypothetical protein); KUN35930.1 (Hypothetical protein); KUN34570.1 (Deaminase); KUN33608.1 (ATPase); KUN33615.1 (Hypothetical protein); KUN33609.1 (Hypothetical protein); KUN33610.1 (ArsR family transcriptional regulator); KUN33478.1 (Deaminase) -> Mostly uncharacterized, incl. YCII-related, and Domain of unknown function DUF6596
KUN49893.1 (Toxin); KUN49894.1 (ArsR family transcriptional regulator); KUN49895.1 (Puromycin resistance protein pur8); KUN48878.1 (Hypothetical protein); KUN48879.1 (Hypothetical protein); KUN48051.1 (Hypothetical protein); KUN47183.1 (RNA polymerase subunit sigma-24); KUN47184.1 (Transcriptional regulator); KUN46367.1 (Hypothetical protein); KUN45901.1 (Glyoxalase); KUN44778.1 (Hypothetical protein); KUN44779.1 (Transcription initiation protein); rpoE_7 (RNA polymerase subunit sigma-24); KUN42990.1 (Glyoxalase); KUN42715.1 (Hypothetical protein); rpoE_1-2 (RNA polymerase subunit sigma-24); KUN42758.1 (Hypothetical protein); AQJ27_39980 (Transposase); KUN40917.1 (Transcriptional regulator); KUN40850.1 (ATPase); KUN40851.1 (Deaminase); KUN40852.1 (Hypothetical protein); KUN40913.1 (Deaminase); KUN40766.1 (Transporter); KUN40826.1 (Hypothetical protein); KUN35994.1 (RNA polymerase subunit sigma-24); KUN35995.1 (Hypothetical protein); KUN35930.1 (Hypothetical protein); KUN33608.1 (ATPase); KUN33615.1 (Hypothetical protein); KUN33609.1 (Hypothetical protein); KUN33610.1 (ArsR family transcriptional regulator); KUN33478.1 (Deaminase) -> Mixed, incl. YCII-related, and Domain of unknown function DUF6596
KUN46271.1 (Sodium:proton antiporter); KUN46272.1 (Hypothetical protein); KUN46273.1 (Magnesium transporter); KUN46274.1 (Hypothetical protein); KUN44269.1 (Hypothetical protein) -> Mixed, incl. Magnesium ion transport, and MIP18 family-like
KUN48051.1 (Hypothetical protein); KUN47183.1 (RNA polymerase subunit sigma-24); KUN47184.1 (Transcriptional regulator); KUN46367.1 (Hypothetical protein); KUN45901.1 (Glyoxalase); KUN44778.1 (Hypothetical protein); KUN44779.1 (Transcription initiation protein); rpoE_7 (RNA polymerase subunit sigma-24); KUN42990.1 (Glyoxalase); KUN42715.1 (Hypothetical protein); rpoE_1-2 (RNA polymerase subunit sigma-24); KUN42758.1 (Hypothetical protein); AQJ27_39980 (Transposase); KUN40917.1 (Transcriptional regulator); KUN40850.1 (ATPase); KUN40851.1 (Deaminase); KUN40852.1 (Hypothetical protein); KUN40913.1 (Deaminase); KUN35994.1 (RNA polymerase subunit sigma-24); KUN35995.1 (Hypothetical protein); KUN33608.1 (ATPase); KUN33615.1 (Hypothetical protein); KUN33609.1 (Hypothetical protein); KUN33610.1 (ArsR family transcriptional regulator); KUN33478.1 (Deaminase) -> Mixed, incl. YCII-related, and Domain of unknown function DUF6596
KUN48051.1 (Hypothetical protein); KUN47183.1 (RNA polymerase subunit sigma-24); KUN47184.1 (Transcriptional regulator); KUN46367.1 (Hypothetical protein); KUN44778.1 (Hypothetical protein); KUN44779.1 (Transcription initiation protein); rpoE_7 (RNA polymerase subunit sigma-24); rpoE_1-2 (RNA polymerase subunit sigma-24); KUN42758.1 (Hypothetical protein); KUN35994.1 (RNA polymerase subunit sigma-24); KUN35995.1 (Hypothetical protein); KUN33608.1 (ATPase); KUN33615.1 (Hypothetical protein); KUN33609.1 (Hypothetical protein); KUN33610.1 (ArsR family transcriptional regulator) -> YCII-related, and Domain of unknown function DUF6596
KUN47183.1 (RNA polymerase subunit sigma-24); KUN47184.1 (Transcriptional regulator); KUN46367.1 (Hypothetical protein); KUN44778.1 (Hypothetical protein); KUN44779.1 (Transcription initiation protein); rpoE_7 (RNA polymerase subunit sigma-24); rpoE_1-2 (RNA polymerase subunit sigma-24); KUN42758.1 (Hypothetical protein); KUN35994.1 (RNA polymerase subunit sigma-24); KUN35995.1 (Hypothetical protein) -> YCII-related, and Domain of unknown function DUF6596
KUN47183.1 (RNA polymerase subunit sigma-24); KUN47184.1 (Transcriptional regulator); KUN44778.1 (Hypothetical protein); KUN44779.1 (Transcription initiation protein); rpoE_7 (RNA polymerase subunit sigma-24) -> YCII-related, and Domain of unknown function DUF6596
KUN45901.1 (Glyoxalase); KUN42990.1 (Glyoxalase); KUN42715.1 (Hypothetical protein); AQJ27_39980 (Transposase); KUN40917.1 (Transcriptional regulator); KUN40850.1 (ATPase); KUN40851.1 (Deaminase); KUN40852.1 (Hypothetical protein); KUN40913.1 (Deaminase); KUN33478.1 (Deaminase) -> Mixed, incl. Dihydrofolate reductase activity, and Glyoxalase-like domain
AQJ27_39980 (Transposase); KUN40917.1 (Transcriptional regulator); KUN40850.1 (ATPase); KUN40851.1 (Deaminase); KUN40852.1 (Hypothetical protein) -> Mixed, incl. Helix-turn-helix domain, and Activator of Hsp90 ATPase homologue 1-like, C-terminal
KUN45901.1 (Glyoxalase); KUN42990.1 (Glyoxalase); KUN42715.1 (Hypothetical protein); KUN40913.1 (Deaminase); KUN33478.1 (Deaminase) -> Dihydrofolate reductase activity, and Glyoxalase-like domain
KUN48878.1 (Hypothetical protein); KUN48879.1 (Hypothetical protein); KUN40766.1 (Transporter); KUN40826.1 (Hypothetical protein); KUN35930.1 (Hypothetical protein) -> DNA glycosylase AlkZ-like, and Bacterial protein of unknown function (DUF899)
KUN49500.1 (Hypothetical protein); KUN49501.1 (Hypothetical protein); csfT (RNA polymerase subunit sigma-24); KUN49503.1 (Hypothetical protein); KUN48951.1 (AraC family transcriptional regulator); KUN49021.1 (SAM-dependent methyltransferase); KUN49091.1 (phytanoyl-CoA dioxygenase); KUN49028.1 (Methyltransferase); KUN49029.1 (Pterin-4-alpha-carbinolamine dehydratase); KUN49030.1 (XRE family transcriptional regulator); KUN48414.1 (XRE family transcriptional regulator); KUN43507.1 (AraC family transcriptional regulator); KUN43508.1 (AraC family transcriptional regulator); KUN43510.1 (Hypothetical protein); KUN43511.1 (DNA alkylation response protein); KUN34570.1 (Deaminase) -> Mixed, incl. HTH domain AraC-type, conserved site, and Pteridine-containing compound biosynthetic process
KUN49021.1 (SAM-dependent methyltransferase); KUN49091.1 (phytanoyl-CoA dioxygenase); KUN49028.1 (Methyltransferase); KUN49029.1 (Pterin-4-alpha-carbinolamine dehydratase); KUN49030.1 (XRE family transcriptional regulator) -> Mixed, incl. Diol metabolic process, and Phytanoyl-CoA dioxygenase-like
KUN49500.1 (Hypothetical protein); KUN49501.1 (Hypothetical protein); csfT (RNA polymerase subunit sigma-24); KUN49503.1 (Hypothetical protein); KUN48951.1 (AraC family transcriptional regulator); KUN48414.1 (XRE family transcriptional regulator); KUN34570.1 (Deaminase) -> Mixed, incl. YjbR, and Dihydrofolate reductase activity
KUN48147.1 (Aminocyclopropane-1-carboxylate deaminase/D-cysteine desulfhydrase fam); KUN46167.1 (Hypothetical protein); vgb (Virginiamycin B lyase); KUN46169.1 (Hypothetical protein); KUN46170.1 (Deaminase); KUN46361.1 (1-aminocyclopropane-1-carboxylate deaminase); KUN46363.1 (Hypothetical protein); KUN46364.1 (Crp/Fnr family transcriptional regulator); KUN46365.1 (Acetyltransferase); KUN46366.1 (Hypothetical protein); KUN46368.1 (Glutathione S-transferase); KUN43770.1 (Hypothetical protein); KUN43771.1 (MBL fold metallo-hydrolase); KUN43772.1 (Serine hydrolase); AQJ27_30960 (D-ser_dehydrat domain-containing protein); KUN43482.1 (TetR family transcriptional regulator); yraK (Hydrolase); KUN42796.1 (Phosphotransferase); KUN42797.1 (Amidase); KUN42550.1 (Hypothetical protein); KUN42551.1 (Erythromycin esterase); KUN42552.1 (MerR family transcriptional regulator); KUN38395.1 (Hypothetical protein); KUN38380.1 (MerR family transcriptional regulator); KUN38381.1 (Hypothetical protein) -> Mostly uncharacterized, incl. 1-aminocyclopropane-1-carboxylate deaminase/D-cysteine desulfhydrase, and Antibiotic catabolic process
KUN48147.1 (Aminocyclopropane-1-carboxylate deaminase/D-cysteine desulfhydrase fam); KUN46167.1 (Hypothetical protein); vgb (Virginiamycin B lyase); KUN46169.1 (Hypothetical protein); KUN46170.1 (Deaminase); KUN46361.1 (1-aminocyclopropane-1-carboxylate deaminase); KUN46363.1 (Hypothetical protein); KUN46364.1 (Crp/Fnr family transcriptional regulator); KUN46365.1 (Acetyltransferase); KUN46366.1 (Hypothetical protein); KUN46368.1 (Glutathione S-transferase); KUN42796.1 (Phosphotransferase); KUN42797.1 (Amidase) -> Mixed, incl. 1-aminocyclopropane-1-carboxylate deaminase/D-cysteine desulfhydrase, and Choline/ethanolamine kinase
KUN48147.1 (Aminocyclopropane-1-carboxylate deaminase/D-cysteine desulfhydrase fam); KUN46361.1 (1-aminocyclopropane-1-carboxylate deaminase); KUN46363.1 (Hypothetical protein); KUN46364.1 (Crp/Fnr family transcriptional regulator); KUN46365.1 (Acetyltransferase); KUN46366.1 (Hypothetical protein); KUN46368.1 (Glutathione S-transferase) -> Mixed, incl. 1-aminocyclopropane-1-carboxylate deaminase/D-cysteine desulfhydrase, and Type 2A encapsulin shell protein SrpI-like
KUN44687.1 (Cytochrome BD oxidase subunit II); KUN44688.1 (Cytochrome BD ubiquinol oxidase subunit I); KUN42902.1 (Cytochrome BD ubiquinol oxidase subunit I); KUN42903.1 (Cytochrome C oxidase assembly protein); KUN43041.1 (ABC transporter) -> Cytochrome complex
KUN46167.1 (Hypothetical protein); vgb (Virginiamycin B lyase); KUN46169.1 (Hypothetical protein); KUN46170.1 (Deaminase); KUN42796.1 (Phosphotransferase); KUN42797.1 (Amidase) -> Mixed, incl. Choline/ethanolamine kinase, and Ami_2
KUN43770.1 (Hypothetical protein); KUN43771.1 (MBL fold metallo-hydrolase); KUN43772.1 (Serine hydrolase); AQJ27_30960 (D-ser_dehydrat domain-containing protein); KUN43482.1 (TetR family transcriptional regulator); yraK (Hydrolase); KUN42550.1 (Hypothetical protein); KUN42551.1 (Erythromycin esterase); KUN42552.1 (MerR family transcriptional regulator); KUN38395.1 (Hypothetical protein); KUN38380.1 (MerR family transcriptional regulator); KUN38381.1 (Hypothetical protein) -> Mixed, incl. Beta-lactamase activity, and D-serine dehydratase-like domain
AQJ27_30960 (D-ser_dehydrat domain-containing protein); KUN43482.1 (TetR family transcriptional regulator); yraK (Hydrolase); KUN42550.1 (Hypothetical protein); KUN42551.1 (Erythromycin esterase); KUN42552.1 (MerR family transcriptional regulator) -> Mixed, incl. D-serine dehydratase-like domain, and Tetracyclin repressor-like, C-terminal domain (WHG)
KUN49856.1 (Short-chain dehydrogenase); KUN49865.1 (Hypothetical protein); KUN49866.1 (Hypothetical protein); KUN48345.1 (GCN5 family acetyltransferase); KUN48517.1 (Hypothetical protein); KUN48614.1 (Hypothetical protein); KUN48518.1 (Aminoglycoside phosphotransferase); KUN48519.1 (Hypothetical protein); htpX1 (Heat-shock protein HtpX); KUN48520.1 (Hypothetical protein); AQJ27_07230 (DUF4240 domain-containing protein); KUN48534.1 (Transcriptional regulator); KUN48537.1 (Hypothetical protein); KUN46226.1 (Hypothetical protein); KUN46227.1 (Aminoglycoside phosphotransferase); KUN46228.1 (Hypothetical protein); KUN46229.1 (Hypothetical protein); KUN45994.1 (Hypothetical protein); KUN44852.1 (Hypothetical protein); KUN40595.1 (Serine/threonine protein kinase); KUN40596.1 (LacI family transcriptional regulator); KUN40601.1 (Hypothetical protein); KUN40602.1 (SAM-dependent methyltransferase); KUN39475.1 (Hypothetical protein); KUN39476.1 (Hypothetical protein); KUN39548.1 (GntR family transcriptional regulator); KUN38739.1 (AraC family transcriptional regulator); KUN38740.1 (Cytoplasmic protein); KUN38741.1 (Cytoplasmic protein); KUN38742.1 (AAA family ATPase); AQJ27_44380 (Putative monooxygenase) -> Mostly uncharacterized, incl. YjbR, and Phosphotransferase enzyme family
KUN48345.1 (GCN5 family acetyltransferase); KUN48517.1 (Hypothetical protein); KUN48614.1 (Hypothetical protein); KUN48518.1 (Aminoglycoside phosphotransferase); KUN48519.1 (Hypothetical protein); htpX1 (Heat-shock protein HtpX); KUN48520.1 (Hypothetical protein); KUN46226.1 (Hypothetical protein); KUN46227.1 (Aminoglycoside phosphotransferase); KUN46228.1 (Hypothetical protein); KUN46229.1 (Hypothetical protein); KUN45994.1 (Hypothetical protein); KUN44852.1 (Hypothetical protein); KUN40595.1 (Serine/threonine protein kinase); KUN40596.1 (LacI family transcriptional regulator); KUN40601.1 (Hypothetical protein); KUN40602.1 (SAM-dependent methyltransferase); KUN39475.1 (Hypothetical protein); KUN39476.1 (Hypothetical protein); KUN39548.1 (GntR family transcriptional regulator) -> Mostly uncharacterized, incl. Phosphotransferase enzyme family, and Peptidase M48, protease HtpX, putative
KUN48345.1 (GCN5 family acetyltransferase); KUN48517.1 (Hypothetical protein); KUN48614.1 (Hypothetical protein); KUN48518.1 (Aminoglycoside phosphotransferase); KUN48519.1 (Hypothetical protein); htpX1 (Heat-shock protein HtpX); KUN48520.1 (Hypothetical protein); KUN44852.1 (Hypothetical protein); KUN40595.1 (Serine/threonine protein kinase); KUN40596.1 (LacI family transcriptional regulator); KUN40601.1 (Hypothetical protein); KUN40602.1 (SAM-dependent methyltransferase); KUN39475.1 (Hypothetical protein); KUN39476.1 (Hypothetical protein); KUN39548.1 (GntR family transcriptional regulator) -> Mostly uncharacterized, incl. Peptidase M48, protease HtpX, putative, and Methyltransferase domain
KUN48345.1 (GCN5 family acetyltransferase); KUN40595.1 (Serine/threonine protein kinase); KUN40596.1 (LacI family transcriptional regulator); KUN40601.1 (Hypothetical protein); KUN40602.1 (SAM-dependent methyltransferase) -> Mixed, incl. Methyltransferase domain, and Periplasmic binding protein-like domain
KUN48517.1 (Hypothetical protein); KUN48614.1 (Hypothetical protein); KUN44852.1 (Hypothetical protein); KUN39475.1 (Hypothetical protein); KUN39476.1 (Hypothetical protein); KUN39548.1 (GntR family transcriptional regulator) -> Mixed, incl. DNA glycosylase AlkZ-like, and Fusaric acid resistance protein-like
KUN46226.1 (Hypothetical protein); KUN46227.1 (Aminoglycoside phosphotransferase); KUN46228.1 (Hypothetical protein); KUN46229.1 (Hypothetical protein); KUN45994.1 (Hypothetical protein) -> Mixed, incl. Methyltransferase domain, and Chitin binding
KUN49856.1 (Short-chain dehydrogenase); KUN49865.1 (Hypothetical protein); KUN49866.1 (Hypothetical protein); AQJ27_07230 (DUF4240 domain-containing protein); KUN48534.1 (Transcriptional regulator); KUN48537.1 (Hypothetical protein); KUN38739.1 (AraC family transcriptional regulator); KUN38740.1 (Cytoplasmic protein); KUN38741.1 (Cytoplasmic protein); KUN38742.1 (AAA family ATPase); AQJ27_44380 (Putative monooxygenase) -> Mixed, incl. YjbR, and AAA C-terminal domain
KUN38739.1 (AraC family transcriptional regulator); KUN38740.1 (Cytoplasmic protein); KUN38741.1 (Cytoplasmic protein); KUN38742.1 (AAA family ATPase); AQJ27_44380 (Putative monooxygenase) -> YjbR, and AAA C-terminal domain
KUN49906.1 (Toxin Doc); KUN49907.1 (Hemerythrin HHE cation-binding protein); KUN49908.1 (Multidrug transporter); AQJ27_02930 (tRNA-Pro); KUN49073.1 (Transporter); KUN48953.1 (AraC family transcriptional regulator); KUN49077.1 (Methyltransferase); KUN48954.1 (Transporter); KUN49078.1 (Amidohydrolase); KUN49009.1 (AsnC family transcriptional regulator); KUN49010.1 (Multidrug MFS transporter); KUN48364.1 (Hypothetical protein); KUN48586.1 (Disulfide bond formation protein DsbA); KUN48400.1 (Transporter); KUN48472.1 (Multidrug MFS transporter); KUN48474.1 (Hypothetical protein); KUN48475.1 (MFS transporter); KUN46889.1 (MFS transporter); KUN46941.1 (TetR family transcriptional regulator); KUN45816.1 (DNA-binding protein); KUN45817.1 (MFS transporter); KUN45897.1 (Transporter); KUN44913.1 (Puromycin resistance protein pur8); KUN44673.1 (Hypothetical protein); KUN44674.1 (MFS transporter); KUN44675.1 (MarR family transcriptional regulator); KUN44776.1 (Hypothetical protein); KUN44777.1 (MFS transporter); KUN44249.1 (Transporter); KUN44250.1 (TetR family transcriptional regulator); KUN44308.1 (Transcriptional regulator); KUN44309.1 (MFS transporter permease); KUN42860.1 (TetR family transcriptional regulator); KUN42696.1 (MFS transporter); KUN42455.1 (Hypothetical protein); KUN41431.1 (MFS transporter); KUN40859.1 (Multidrug transporter); KUN40860.1 (MarR family transcriptional regulator); AQJ27_41685 (MFS transporter); KUN38990.1 (Cold shock domain protein CspD); KUN38991.1 (MFS transporter); KUN38992.1 (XRE family transcriptional regulator); KUN37552.1 (Hypothetical protein); KUN37554.1 (MFS transporter); KUN37556.1 (Hypothetical protein); KUN37557.1 (Hypothetical protein); KUN37558.1 (Transposase); KUN35297.1 (MFS transporter); AQJ27_48835 (MFS transporter); KUN34962.1 (Hypothetical protein); KUN34305.1 (Hypothetical protein); KUN34306.1 (Transcriptional regulator); KUN34307.1 (Hypothetical protein); KUN33362.1 (Hypothetical protein) -> Mixed, incl. Major facilitator superfamily, and Cupin domain
